Lipoprotein biosynthesis (signal peptide cleavage) in Microbacterium sediminis

Class: Protein modification. Proteins placed by automatic annotation (unreviewed entries).

Other members. Genes: lspA (A7J15_09440, A0A1B9N9F8), lspA (A7J15_04330, A0A1B9NDT1), lspA (A7J15_12720, A0A1B9NHE8)
